Organism: Humulus lupulus var. lupulus

Inferred computationally, by protein orthology, from the curated rice pathway; names of forms and residue numbers follow that pathway's proteins.

Steps, following the curated links (steps without a link are placed after those that make their inputs):

1. Glutaminase
L-Gln + H2O -> L-Glu + NH3
Compartment: cytosol
Enzyme or catalyst: glutaminase, glutaminase activity (EC 3.5.1.2)
Where:
  L-Gln = L-glutamine zwitterion
  L-Glu = L-glutamate(1-)
  glutaminase = any of HUMLU_pri_000421F.g75.t3, Homologues of LOC_Os06g15420
  Homologues of LOC_Os06g15420 = any of HUMLU_pri_001593F.g2.t3, HUMLU_pri_004482F.g9.t3
Leads to: step 2

2. glutamate 5-kinase
L-Glu + ATP -> L-glutamate-5-phosphate + ADP
Compartment: cytosol
Enzyme or catalyst: HUMLU_pri_000871F.g44.t3, glutamate 5-kinase activity (EC 2.7.2.11)
Where:
  L-glutamate-5-phosphate = L-gamma-glutamyl phosphate
Leads to: step 3

3. glutamate-5-semialdehyde dehydrogenase
L-glutamate-5-phosphate + NADPH + H+ -> L-Glu5S + Pi + NADP+
Compartment: cytosol
Enzyme or catalyst: HUMLU_pri_000871F.g44.t3, glutamate-5-semialdehyde dehydrogenase (NADP+) activity (EC 1.2.1.41)
Where:
  L-Glu5S = L-glutamic 5-semialdehyde zwitterion
Leads to: step 5
Leads on, in another pathway, to: ornithine aminotransferase

4. arginase
L-Arg + H2O -> L-Orn + Urea
Compartment: cytosol
Enzyme or catalyst: Homologues of arginase (LOC_Os04g01590), arginase activity (EC 3.5.3.1)
Where:
  L-Arg = L-argininium(1+)
  L-Orn = L-ornithinium(1+)
  Homologues of arginase (LOC_Os04g01590) = any of HUMLU_pri_002182F.g19.t2, HUMLU_pri_000756F.g34.t2
Follows, from another pathway: Synthesis of Arginine from L-argininosuccinate
Leads to: step 5, step 6
Leads on, in another pathway, to: ornithine carbamoyltransferase; ornithine aminotransferase; Conversion of L-Ornithine to L-citrulline

5. ornithine aminotransferase (L-glutamate-5-semialdehyde to L-ornithine)
L-Glu + L-Glu5S -> L-Orn + 2OG
Compartment: cytosol
Where:
  2OG = 2-oxoglutarate(2-)
Follows, from another pathway: ornithine carbamoyltransferase

6. ornithine carbamoyltransferase (L-ornithine to L-citrulline)
L-Orn + CAP -> L-Cit + Pi
Compartment: cytosol
Where:
  CAP = carbamoyl phosphate(2-)
  L-Cit = L-citrulline zwitterion
Follows, from another pathway: Synthesis of L-Ornithine catalyzed by acetyltransferase; Synthesis of L-Ornithine catalyzed by deacetylase; ornithine aminotransferase

7. Proline dehydrogenase
FAD + L-Pro -> FADH2 + 1PYR-5COOH
Compartment: mitochondrial matrix
Enzyme or catalyst: Homologues of Proline dehydrogenase, proline dehydrogenase activity (EC 1.5.5.2)
Where:
  L-Pro = L-proline zwitterion
  1PYR-5COOH = (S)-1-pyrroline-5-carboxylate
  Homologues of Proline dehydrogenase = any of HUMLU_pri_000113F.g57.t2, HUMLU_pri_000113F.g59.t1
Leads on, in another pathway, to: 1-pyrroline-5-carboxylate dehydrogenase

Members (8): HUMLU_pri_000113F.g57.t2, HUMLU_pri_000113F.g59.t1, HUMLU_pri_000421F.g75.t3, HUMLU_pri_000756F.g34.t2, HUMLU_pri_000871F.g44.t3, HUMLU_pri_001593F.g2.t3, HUMLU_pri_002182F.g19.t2, HUMLU_pri_004482F.g9.t3

Name of the pathway: Citrulline biosynthesis
Plant Reactome R-HLP-1119495; GO: L-citrulline biosynthetic process (GO:0019240)

Parent pathway: Amino acid biosynthesis